A KEGG organism pathway
Organism: Actinidia eriantha (wild kiwifruit) (Eukaryotes > Plants > Eudicots > Actinidiaceae)
Derived from the reference map by orthology, which does not show that the pathway is active here.

Reaction sequence 1 (genes listed for only part of it):
1. L-Methionine => S-Adenosyl-L-methionine. Orthophosphate + Diphosphate + S-Adenosyl-L-methionine <=> ATP + L-Methionine + H2O (R00177, EC 2.5.1.6). Catalysed by S-adenosylmethionine synthetase: SAM-2 (130751757), 130753406, 130755607, 130757602, 130765997, 130770252, 130795887.
2. S-Adenosyl-L-methionine => Nicotianamine. 3 S-Adenosyl-L-methionine <=> 3 5'-Methylthioadenosine + Nicotianamine (R00075, EC 2.5.1.43). Catalysed by nicotianamine synthase: 130750111, 130754407, 130758937, 130775573, NAS4 (130778433), 130785706.
3. Nicotianamine => 3''-Deamino-3''-oxonicotianamine. Reaction R07277. No gene is listed for this step.
4. 3''-Deamino-3''-oxonicotianamine => 2'-Deoxymugineic acid. 2'-Deoxymugineic acid + NAD+ <=> 3''-Deamino-3''-oxonicotianamine + NADH + H+ (R07141, EC 1.1.1.285). Catalysed by 3''-deamino-3''-oxonicotianamine reductase: 130760396, 130771708, 130771772, 130771882, 130771895, 130771921, 130772323, 130790897. Alternatively: 2'-Deoxymugineic acid + NADP+ <=> 3''-Deamino-3''-oxonicotianamine + NADPH + H+ (R07142, EC 1.1.1.285). Catalysed by 3''-deamino-3''-oxonicotianamine reductase: 130760396, 130771708, 130771772, 130771882, 130771895, 130771921, 130772323, 130790897.
5. 2'-Deoxymugineic acid => Mugineic acid. Reaction R07185. No gene is listed for this step.
6. Mugineic acid => 3-Epihydroxymugineic acid. Reaction R07186. No gene is listed for this step.
7. From the product of step 4: 2'-Deoxymugineic acid => 3-Epihydroxy-2'-deoxymugineic acid. Reaction R07187. No gene is listed for this step.
8. 3-Epihydroxy-2'-deoxymugineic acid => 3-Epihydroxymugineic acid. Reaction R12826. No gene is listed for this step.

Further reactions:
- (S)-2,3-Epoxysqualene <=> beta-Amyrin (R06469, EC 5.4.99.39). Catalysed by beta-amyrin synthase: 130757670, 130757740.
- beta-Amyrin => Oleanolic acid. beta-Amyrin + 3 Oxygen + 3 [Reduced NADPH---hemoprotein reductase] <=> Oleanolic acid + 3 [Oxidized NADPH---hemoprotein reductase] + 4 H2O (R10924, EC 1.14.14.126). Catalysed by beta-amyrin 28-monooxygenase: 130755812, 130756802, 130761298, 130763515, 130767376, 130771626, 130772291, 130777959, 130782013, 130783107, 130783116, 130786170, 130786207.
- (+)-Pinoresinol => Lariciresinol. Lariciresinol + NADP+ <=> (+)-Pinoresinol + NADPH + H+ (R10225, EC 1.23.1.1). Catalysed by pinoresinol/lariciresinol reductase: 130763691, 130765593, 130766469, 130766914.
- Lariciresinol => Secoisolariciresinol. Secoisolariciresinol + NADP+ <=> Lariciresinol + NADPH + H+ (R10226, EC 1.23.1.2). Catalysed by pinoresinol/lariciresinol reductase: 130763691, 130765593, 130766469, 130766914.
- (-)-Pinoresinol => (-)-Lariciresinol. (-)-Lariciresinol + NADP+ <=> (-)-Pinoresinol + NADPH + H+ (R10227, EC 1.23.1.3). Catalysed by pinoresinol/lariciresinol reductase: 130763691, 130765593, 130766469, 130766914.
- (-)-Lariciresinol => (+)-Secoisolariciresinol. (+)-Secoisolariciresinol + NADP+ <=> (-)-Lariciresinol + NADPH + H+ (R10228, EC 1.23.1.4). Catalysed by pinoresinol/lariciresinol reductase: 130763691, 130765593, 130766469, 130766914.
- cis-beta-D-Glucosyl-2-hydroxycinnamate => cis-2-Hydroxycinnamate. cis-beta-D-Glucosyl-2-hydroxycinnamate + H2O <=> cis-2-Hydroxycinnamate + D-Glucose (R04998, EC 3.2.1.21). Catalysed by beta-glucosidase: BGLU41 (130755207), BGLU42 (130759796), 130762596, 130762597, 130768530, 130770402, 130770748, 130771081, 130773074, 130779221, 130783511, 130783512, 130783513, 130784000, 130791995; beta-glucosidase: 130757098, 130757146, 130762769, 130770578, 130773519, 130782029, 130789247, 130795567; beta-glucosidase: 130751122, 130759604, 130778905, 130796074.
- Feruloyl-CoA => 6-Hydroxyferuloyl-CoA. Feruloyl-CoA + 2-Oxoglutarate + Oxygen <=> 6-Hydroxyferuloyl-CoA + Succinate + CO2 (R11549, EC 1.14.11.61). Catalysed by feruloyl-CoA 6-hydroxylase: 130785849, 130785871.
- Scopoletin => Scopolin. UDP-glucose + Scopoletin <=> UDP + Scopolin (R03594, EC 2.4.1.128). Catalysed by scopoletin glucosyltransferase: 130754452, 130754966, 130774114, 130774119, 130774130, 130778952, 130779113, 130779220.
- Scopoletin => Fraxetin. Scopoletin + 2-Oxoglutarate + Oxygen <=> Fraxetin + Succinate + CO2 (R12222, EC 1.14.11.60). Catalysed by scopoletin 8-hydroxylase: 130754918, 130761620, 130773728.
- 3-Dehydroshikimate => 3,5-Dehydroshikimate. 3-Dehydroshikimate + NADP+ <=> 3,5-Dehydroshikimate + NADPH + H+ (R12885, EC 1.1.1.25). Catalysed by 3-dehydroquinate dehydratase / shikimate dehydrogenase: 130757572, 130770447, 130771242, 130773445, 130795857.
- Gallate => 1-O-Galloyl-beta-D-glucose. UDP-glucose + Gallate <=> UDP + 1-O-Galloyl-beta-D-glucose (R03297, EC 2.4.1.136). Catalysed by gallate 1-beta-glucosyltransferase: 130755355.

Name of this pathway: Biosynthesis of various plant secondary metabolites - Actinidia eriantha (wild kiwifruit)
KEGG pathway aew00999
Class: Metabolism > Biosynthesis of other secondary metabolites
